Lipopolysaccharide biosynthesis - Xanthomonas hyacinthi
KEGG pathway xhy00540
Organism: Xanthomonas hyacinthi (Prokaryotes > Bacteria > other Gammaproteobacteria > Xanthomonas)
The steps and any description are KEGG's general ones. This genome's genes are matched to them by orthology.
Only part of this genome's gene assignments is listed here.
Class: Metabolism > Glycan biosynthesis and metabolism

Lipopolysaccharide (LPS) is the major component of the outer membrane of Gram-negative bacteria consisting of three domains: a hydrophobic anchor called lipid A, a non-repeating core oligosaccharide (OS) and a repetitive glycan polymer called O-antigen or O-polysaccharide (O-PS). The enzymes for the biosynthesis of lipid A are well conserved among Gram-negative bacterial species. The core OS connecting lipid A with O-antigen is divided into inner and outer parts. Five core types, K-12 and R1-R4, are identified in Escherichia coli, with the common inner part composed of Kdo (ketodeoxyoctulosonic acid) and Hep (heptose) residues and the outer part made of various sugar residues. O-antigen is the most variable part used for serotyping of pathogenic Escherichia coli, where about 170 types are known. All three domains are involved in toxicity, pathogenicity, antimicrobial resistance and other activities.

## KDO2-lipid A biosynthesis, Raetz pathway, LpxL-LpxM type (module M00060, partly present)
(1) UDP-N-acetyl-alpha-D-glucosamine => UDP-3-O-(3-hydroxytetradecanoyl)-N-acetylglucosamine. (3R)-3-Hydroxytetradecanoyl-[acyl-carrier protein] + UDP-N-acetyl-alpha-D-glucosamine <=> Acyl-carrier protein + UDP-3-O-(3-hydroxytetradecanoyl)-N-acetylglucosamine (R04567, EC 2.3.1.129). Catalysed by UDP-N-acetylglucosamine acyltransferase: lpxA (FZ025_15780).
(2) UDP-3-O-(3-hydroxytetradecanoyl)-N-acetylglucosamine => UDP-3-O-(3-hydroxytetradecanoyl)-D-glucosamine. Reaction R04587.
(3) UDP-3-O-(3-hydroxytetradecanoyl)-D-glucosamine => UDP-2,3-bis(3-hydroxytetradecanoyl)glucosamine. UDP-3-O-(3-hydroxytetradecanoyl)-D-glucosamine + (3R)-3-Hydroxytetradecanoyl-[acyl-carrier protein] <=> UDP-2,3-bis(3-hydroxytetradecanoyl)glucosamine + Acyl-carrier protein (R04550, EC 2.3.1.191). Catalysed by UDP-3-O-[3-hydroxymyristoyl] glucosamine N-acyltransferase: lpxD (FZ025_15790).
(4) UDP-2,3-bis(3-hydroxytetradecanoyl)glucosamine => Lipid X. UDP-2,3-bis(3-hydroxytetradecanoyl)glucosamine + H2O <=> UMP + Lipid X (R04549, EC 3.6.1.54). Catalysed by UDP-2,3-diacylglucosamine hydrolase: lpxH (FZ025_04140).
(5) UDP-2,3-bis(3-hydroxytetradecanoyl)glucosamine + Lipid X => Lipid A disaccharide. UDP-2,3-bis(3-hydroxytetradecanoyl)glucosamine + Lipid X <=> UDP + Lipid A disaccharide (R04606, EC 2.4.1.182). Catalysed by lipid-A-disaccharide synthase: lpxB (FZ025_15775).
(6) Lipid A disaccharide => 2,3,2'3'-Tetrakis(3-hydroxytetradecanoyl)-D-glucosaminyl-1,6-beta-D-glucosamine 1,4'-bisphosphate. Reaction R04657.
(7) 2,3,2'3'-Tetrakis(3-hydroxytetradecanoyl)-D-glucosaminyl-1,6-beta-D-glucosamine 1,4'-bisphosphate => 3-Deoxy-D-manno-octulosonyl-lipid IV(A). Reaction R04658.
(8) 3-Deoxy-D-manno-octulosonyl-lipid IV(A) => KDO2-lipid IVA. Reaction R05074.
(9) KDO2-lipid IVA => Lauroyl-KDO2-lipid IV(A). Dodecanoyl-[acyl-carrier protein] + KDO2-lipid IVA <=> Lauroyl-KDO2-lipid IV(A) + Acyl-carrier protein (R05146, EC 2.3.1.241). Catalysed by Kdo2-lipid IVA lauroyltransferase/acyltransferase: FZ025_12835.
(10) Lauroyl-KDO2-lipid IV(A) => KDO2-lipid A. Reaction R05075.

## Further reactions
- 1-Dephospho-KDO2-lipid A => 1-PEtN-KDO2-lipid A. Phosphatidylethanolamine + 1-Dephospho-KDO2-lipid A <=> Diacylglycerol + 1-PEtN-KDO2-lipid A (R12202, EC 2.7.8.43). Catalysed by lipid A ethanolaminephosphotransferase: FZ025_04400.
- 4'-Dephosphorylated 1-PEtN-KDO-lipid A => H. pylori KDO-lipid A. 4'-Dephosphorylated 1-PEtN-KDO-lipid A + H2O <=> H. pylori KDO-lipid A + (R)-3-(Tetradecanoyloxy)hexadecanoic acid (R12204, EC 3.1.1.-). Catalysed by lipid A 3-O-deacylase: FZ025_12215.
- KDO2-lipid A => KDO2-lipid A 1-(2-aminoethyl diphosphate). Phosphatidylethanolamine + KDO2-lipid A <=> Diacylglycerol + KDO2-lipid A 1-(2-aminoethyl diphosphate) (R11555, EC 2.7.8.43). Catalysed by lipid A ethanolaminephosphotransferase: FZ025_04400.
- KDO2-lipid A 1-(2-aminoethyl diphosphate) => KDO2-lipid A 1,4'-bis(2-aminoethyl diphosphate). Phosphatidylethanolamine + KDO2-lipid A 1-(2-aminoethyl diphosphate) <=> Diacylglycerol + KDO2-lipid A 1,4'-bis(2-aminoethyl diphosphate) (R11557, EC 2.7.8.43). Catalysed by lipid A ethanolaminephosphotransferase: FZ025_04400.
- KDO2-lipid A => 3'-O-Deacylated KDO2-lipid A. KDO2-lipid A + H2O <=> 3'-O-Deacylated KDO2-lipid A + (R)-3-(Tetradecanoyloxy)tetradecanoic acid (R12196, EC 3.1.1.-). Catalysed by lipid A 3-O-deacylase: FZ025_12215.
- Octadecanoyl-[acyl-carrier protein] + H. pylori KDO2-lipid IVA <=> Stearoyl-KDO2-lipid IVA + Acyl-carrier protein (R12193, EC 2.3.1.-). Catalysed by Kdo2-lipid IVA lauroyltransferase/acyltransferase: FZ025_12835.

## Other genes on the map
- FZ025_06525: O-antigen ligase family protein [K02847; EC 2.4.99.26]
